Organism: Myxococcus xanthus DK 1622. Proteins placed by automatic annotation (unreviewed entries).

Member: preQ1 synthase (EC 1.7.1.13). Genes: queF (MXAN_6316, Q1CYT2)
  7-aminomethyl-7-carbaguanine + 2 NADP(+) = 7-cyano-7-carbaguanine + 2 NADPH + 3 H(+) [RHEA:13409]
Member: tRNA-guanosine(34) preQ1 transglycosylase (EC 2.4.2.29). Genes: tgt (MXAN_4693, Q1D3B4), tgt (MXAN_4585, Q1D3M0)
  7-aminomethyl-7-carbaguanine + guanosine(34) in tRNA = 7-aminomethyl-7-carbaguanosine(34) in tRNA + guanine [RHEA:24104]
Member: S-adenosylmethionine:tRNA ribosyltransferase-isomerase (EC 2.4.99.17). Genes: queA (MXAN_4694, Q1D3B3)
  7-aminomethyl-7-carbaguanosine(34) in tRNA + S-adenosyl-L-methionine = epoxyqueuosine(34) in tRNA + adenine + L-methionine + 2 H(+) [RHEA:32155]

Pathway: tRNA-queuosine biosynthesis (trna modification) in Myxococcus xanthus DK 1622.
